RNA processing > RNA 3'-end processing > mRNA polyadenylation > Cleavage Stimulatory Factor (CstF) complex > component CstF64/Rna15
Setaria viridis, MapMan bin assignment (PLAZA 5.0)

Identifier: 16.3.1.3.2
Parent bin: RNA processing > RNA 3'-end processing > mRNA polyadenylation > Cleavage Stimulatory Factor (CstF) complex

Genes assigned to this bin (1):
- LOC117866551 (cleavage stimulating factor 64)
